Organism: Gluconacetobacter takamatsuzukensis. Proteins placed by automatic annotation (unreviewed entries).

Member: ribonucleoside-diphosphate reductase (EC 1.17.4.1). Genes: HLH27_07590 (A0A7W4KDG9), HLH27_07595 (A0A7W4PNR5)
  a 2'-deoxyribonucleoside 5'-diphosphate + [thioredoxin]-disulfide + H2O = a ribonucleoside 5'-diphosphate + [thioredoxin]-dithiol [RHEA:23252]

Pathway: DNA replication (genetic information processing) in Gluconacetobacter takamatsuzukensis.
